A KEGG organism pathway
Organism: 'Nostoc azollae' 0708 (Prokaryotes > Bacteria > Cyanobacteriota > Trichormus)
Projected from a reference pathway through KEGG orthologs, so not all of it need apply to this organism.
Only part of this genome's gene assignments is listed here.

Interactions and regulation (reference wiring, genes placed by orthology):
Orthophosphate is linked to Aazo_2740 [phoR] (relation type not given).
Aazo_2740 [phoR] activates Aazo_2741 [phoB] and Aazo_2507 [phoB1] by phosphorylation.
Copper is linked to Aazo_2222 [cusS] (relation type not given).
Aazo_0780 [nblS] activates Aazo_2500 [nblR] by phosphorylation.
Aazo_0609 [sasA] activates Aazo_5207 [rpaA] by phosphorylation.
Hydrogen is linked to the complex of Aazo_3866 [hupU] + Aazo_3865 [hupV] (relation type not given).
Aazo_4950 [pilJ] activates Aazo_4952 [pilH] by phosphorylation.
The complex of Aazo_0415 [pixJ] + Aazo_0416 [pixL] activates Aazo_3491 [pixG] by phosphorylation.

Genes:
Aazo_1656: malate dehydrogenase (oxaloacetate-decarboxylating) [K00027; EC 1.1.1.38]
Aazo_2590: cytochrome bd ubiquinol oxidase subunit I [K00425; EC 7.1.1.7]
Aazo_2591: cytochrome bd ubiquinol oxidase subunit II [K00426; EC 7.1.1.7]
Aazo_0227: chemotaxis protein methyltransferase CheR [K00575; EC 2.1.1.80]
Aazo_3973: potassium-transporting ATPase potassium-binding subunit [K01546]
Aazo_3972: potassium-transporting ATPase ATP-binding subunit [K01547; EC 7.2.2.6]
Aazo_3971: potassium-transporting ATPase KdpC subunit [K01548]
Aazo_5189: UDP-N-acetylglucosamine 2-epimerase (non-hydrolysing) [K01791; EC 5.1.3.14]
Aazo_3715: glutamine synthetase [K01915; EC 6.3.1.2]
Aazo_2331: phosphate ABC transporter, periplasmic phosphate-binding protein [K02040]
Aazo_3572: heme a synthase [K02259; EC 1.17.99.9]
Aazo_4066: type IV pilus assembly protein PilA [K02650]
Aazo_4952: twitching motility two-component system response regulator PilH [K02658]
Aazo_4950: twitching motility protein PilJ [K02660]
Aazo_4951: purine-binding chemotaxis protein CheW [K03408]
Aazo_0034: nitrogen regulatory protein P-II 1 [K04751]
Aazo_3932: zinc D-Ala-D-Ala carboxypeptidase [K07260; EC 3.4.17.14]
Aazo_2740: two-component system, OmpR family, phosphate regulon sensor histidine kinase PhoR [K07636; EC 2.7.13.3]
Aazo_2222: two-component system, OmpR family, heavy metal sensor histidine kinase CusS [K07644; EC 2.7.13.3]
Aazo_2741: two-component system, OmpR family, phosphate regulon response regulator PhoB [K07657]
Aazo_2507: two-component system, OmpR family, alkaline phosphatase synthesis response regulator PhoP [K07658]
Aazo_0780: two-component system, OmpR family, sensor histidine kinase NblS [K07769; EC 2.7.13.3]
Aazo_0609: two-component system, OmpR family, clock-associated histidine kinase SasA [K08479; EC 2.7.13.3]
Aazo_0087: zinc D-Ala-D-Ala dipeptidase [K08641; EC 3.4.13.22]
Aazo_3555: acyl-lipid omega-6 desaturase (Delta-12 desaturase) [K10255; EC 1.14.19.23, 1.14.19.45]
Aazo_5207: two-component system, OmpR family, response regulator RpaA [K10697]
Aazo_0335: putative transcriptional regulator, Crp/Fnr family [K10914]
Aazo_1954: putative transcriptional regulator, Crp/Fnr family [K10914]
Aazo_3421: transcriptional regulator, Crp/Fnr family [K10914]
Aazo_3761: putative transcriptional regulator, Crp/Fnr family [K10914]
Aazo_0581: two-component system, OmpR family, response regulator RpaB [K11329]
Aazo_2500: two-component system, OmpR family, response regulator NblR [K11332]
Aazo_5067: two-component system, chemotaxis family, sensor kinase Cph1 [K11354; EC 2.7.13.3]
Aazo_2821: two-component system, cell cycle response regulator DivK [K11443]
Aazo_3491: response regulator receiver protein [K11522]
Aazo_0415: methyl-accepting chemotaxis protein PixJ [K11525]
Aazo_0416: two-component system, chemotaxis family, sensor histidine kinase and response regulator PixL [K11526]
Aazo_4196: TRAP-type transport system periplasmic protein [K11688]
Aazo_3866: uptake hydrogenase small subunit [K23548; EC 1.12.99.6]
Aazo_3865: uptake hydrogenase large subunit [K23549; EC 1.12.99.6]
Aazo_0818: low molecular weight protein-tyrosine phosphatase [K25307; EC 3.1.3.48]

The pathway described above: Two-component system - 'Nostoc azollae' 0708
KEGG pathway naz02020
Class: Environmental Information Processing > Signal transduction

Two-component signal transduction systems enable bacteria to sense, respond, and adapt to changes in their environment or in their intracellular state. Each two-component system consists of a sensor protein-histidine kinase (HK) and a response regulator (RR). In the prototypical two-component pathway, the sensor HK phosphorylates its own conserved His residue in response to a signal(s) in the environment. Subsequently, the phosphoryl group of HK is transferred onto a specific Asp residue on the RR. The activated RR can then effect changes in cellular physiology, often by regulating gene expression. Two-component pathways thus often enable cells to sense and respond to stimuli by inducing changes in transcription.
